# Monobactam biosynthesis - Trichophyton benhamiae
KEGG pathway abe00261
Organism: Trichophyton benhamiae (Eukaryotes > Fungi > Ascomycetes > Eurotiomycetes)
Projected from a reference pathway through KEGG orthologs, so not all of it need apply to this organism.
Class: Metabolism > Biosynthesis of other secondary metabolites

Reactions:
- L-Aspartate => 4-Phospho-L-aspartate. ATP + L-Aspartate <=> ADP + 4-Phospho-L-aspartate (R00480, EC 2.7.2.4). Catalysed by aspartate kinase: ARB_00882.
- Sulfate => Adenylyl sulfate. ATP + Sulfate <=> Diphosphate + Adenylyl sulfate (R00529, EC 2.7.7.4). Catalysed by sulfate adenylyltransferase: ARB_07278; 3'-phosphoadenosine 5'-phosphosulfate synthase: ARB_02837.

Other genes on the map:
- ARB_04770: hypothetical protein [K00133; EC 1.2.1.11]
